2-deoxy-D-ribose 1-phosphate degradation in Mycobacterium europaeum

Class: Carbohydrate degradation. Proteins placed by automatic annotation (unreviewed entries).

Sub-pathway: D-glyceraldehyde 3-phosphate and acetaldehyde from 2-deoxy-alpha-D-ribose 1-phosphate
Step 2 of 2: deoxyribose-phosphate aldolase (EC 4.1.2.4). Genes: deoC (BN000_02081, A0A0U1DAR0)
  2-deoxy-D-ribose 5-phosphate = D-glyceraldehyde 3-phosphate + acetaldehyde [RHEA:12821]
